L-isoleucine biosynthesis in Aequorivita sublithincola DSM 14238

Class: Amino-acid biosynthesis. Proteins placed by automatic annotation (unreviewed entries).

Sub-pathway: L-isoleucine from 2-oxobutanoate
Step 4 of 4: branched-chain-amino-acid transaminase (EC 2.6.1.42). Genes: Aeqsu_0369 (I3YSB5)
  L-isoleucine + 2-oxoglutarate = (S)-3-methyl-2-oxopentanoate + L-glutamate [RHEA:24801]
  L-valine + 2-oxoglutarate = 3-methyl-2-oxobutanoate + L-glutamate [RHEA:24813]
  L-leucine + 2-oxoglutarate = 4-methyl-2-oxopentanoate + L-glutamate [RHEA:18321]
